Methionine Metabolism in Mycobacterium malmesburyense WCM 7299
Subsystem of EMBL GEMs Mycobacterium malmesburyense WCM 7299, a genome-scale metabolic model of Mycobacterium malmesburyense WCM 7299. It holds 21 reactions and 18 genes.
The model file names no subsystems; reactions are grouped by the subsystem or pathway that their identifiers have in BiGG, VMH, KEGG or MetaCyc, so a group may be only a fragment of its pathway.

- Acetyl-CoA + L-Homoserine <-> Coenzyme A + O Acetyl L homoserine in the cytosol. Homoserine O trans acetylase (EC 2.3.1.31), encoded by WP_090345927.1.
- Hydrogen sulfide + O Acetyl L homoserine -> Acetate + H+ + L-Homocysteine in the cytosol. O acetylhomoserine  thiol  lyase (EC 2.5.1.49), encoded by WP_090339440.1.
- S-Adenosyl-L-homocysteine + H2O <-> Adenosine + L-Homocysteine in the cytosol. Adenosylhomocysteinase (EC 3.3.1.1), encoded by WP_090342104.1.
- L-Homocysteine + L-Serine -> L-Cystathionine + H2O in the cytosol. Cystathionine beta synthase (EC 4.2.1.22), encoded by WP_090344681.1.
- L-Cystathionine + H2O -> 2-Oxobutanoate + L-Cysteine + Ammonium in the cytosol. Cystathionine g lyase (EC 4.4.1.1), encoded by WP_090339440.1.
- L-Cysteine + O Acetyl L homoserine -> Acetate + L-Cystathionine + H+ in the cytosol. Metb1 (EC 2.5.1.48), encoded by WP_090339440.1.
- L-Cystathionine + H2O -> L-Homocysteine + Ammonium + Pyruvate in the cytosol. Cystathionine b-lyase (EC 4.4.1.8), encoded by WP_090339440.1 or WP_090345929.1.
- S-Adenosyl-L-methionine + L-Homocysteine -> S-Adenosyl-L-homocysteine + H+ + L-Methionine in the cytosol. Homocysteine S-methyltransferase (EC 2.1.1.10), encoded by WP_090341433.1.
- S-Adenosyl-L-methionine + Cytosine <-> S-Adenosyl-L-homocysteine + H+ + 5-Methylcytosine in the cytosol. Cytosine 5 methyltransferase (EC 2.1.1.37), no gene assigned.
- ATP + H2O + L-Methionine -> S-Adenosyl-L-methionine + Phosphate + Diphosphate in the cytosol. Methionine adenosyltransferase (EC 2.5.1.6), encoded by WP_090343361.1.
- H2O + L-Methionine -> 2-Oxobutanoate + Ammonium + Methanethiol in the cytosol. Methionine g lyase (EC 4.4.1.11), encoded by WP_090339440.1.
- Hydrogen peroxide + L-Methionine -> H2O + L-Methionine Sulfoxide in the cytosol. Methionine oxidation (spontaneous), spontaneous (no gene).
- L-Methionine Sulfoxide + Reduced thioredoxin -> H2O + L-Methionine + Oxidized thioredoxin in the cytosol. L-methionine-S-oxide reductase (EC 1.8.4.14), encoded by WP_090346307.1 or WP_090346308.1 or (WP_064406104.1 and WP_090346711.1) or (WP_090346670.1 and WP_090346711.1).
- Hydrogen peroxide + L-Methionine -> H2O + L-methionine-R-sulfoxide in the cytosol. Methionine oxidation 2 (spontaneous), spontaneous (no gene).
- L-methionine-R-sulfoxide + Reduced thioredoxin -> H2O + L-Methionine + Oxidized thioredoxin in the cytosol. L-methionine-R-sulfoxide reductase (EC 1.8.4.14), encoded by WP_068302870.1 or WP_090346307.1.
- 5-Methyltetrahydrofolate + L-Homocysteine -> H+ + L-Methionine + 5,6,7,8-Tetrahydrofolate in the cytosol. Methionine synthase (EC 2.1.1.13), encoded by WP_090344516.1 or WP_090344958.1 or WP_090344960.1.
- 5-Methyltetrahydrofolate + L-Homocysteine -> L-Methionine + 5,6,7,8-Tetrahydrofolate in the cytosol. METS (EC 2.1.1.13), encoded by WP_090344958.1.
- L-Cysteine + O-Succinyl-L-homoserine -> L-Cystathionine + H+ + Succinate in the cytosol. O-succinylhomoserine lyase (L-cysteine) (EC 2.5.1.48), encoded by WP_090339440.1 or (WP_090340765.1 and WP_090344688.1).
- L-Homoserine + Succinyl-CoA -> Coenzyme A + O-Succinyl-L-homoserine in the cytosol. Homoserine O-succinyltransferase (EC 2.3.1.46), no gene assigned.
- Hydrogen sulfide + O-Succinyl-L-homoserine -> H+ + L-Homocysteine + Succinate in the cytosol. O-succinylhomoserine lyase (H2S) (EC 2.5.1.48), encoded by WP_090339440.1.
- H2O + O-Succinyl-L-homoserine -> 2-Oxobutanoate + H+ + Ammonium + Succinate in the cytosol. O succinylhomoserine lyase  elimination   reversible (EC 4.2.99.9), encoded by WP_090339440.1 or (WP_090340765.1 and WP_090344688.1).